Organism: Paucidesulfovibrio gracilis DSM 16080. Proteins placed by automatic annotation (unreviewed entries).

Member: lipid IVA 3-deoxy-D-manno-octulosonic acid transferase (EC 2.4.99.12). Genes: SAMN02745704_00716 (A0A1T4WC19)
  lipid IVA (E. coli) + CMP-3-deoxy-beta-D-manno-octulosonate = alpha-Kdo-(2->6)-lipid IVA (E. coli) + CMP + H(+) [RHEA:28066]

Pathway: LPS core biosynthesis (bacterial outer membrane biogenesis) in Paucidesulfovibrio gracilis DSM 16080.
